Pantothenate and CoA biosynthesis in Chryseobacterium arthrosphaerae
Subsystem of 651561.15 (emmamglass/ProbioticsAndWomensHealth), a genome-scale metabolic model of Chryseobacterium arthrosphaerae. It holds 15 reactions and 18 genes.
The model file names no subsystems; reactions are grouped by the subsystem or pathway that their identifiers have in BiGG, VMH, KEGG or MetaCyc, so a group may be only a fragment of its pathway.
Gene identifiers with a prefix, such as carh:EGY05_04360, appear to be sequence matches in KEGG and can belong to other species.

1. Acetolactate Synthase, EC 2.2.1.6
   2 Pyruvate + H+ → ALCTT + CO2  (cytosol)
   Genes: carh:EGY05_04360 or carh:EGY05_04365

2. 2,3-Dihydroxy-3-Methylbutanoate:Nadp+ Oxidoreductase (Isomerizing), EC 1.1.1.86
   NADPH + H+ + ALCTT ⇌ 2,3-Dihydroxy-isovalerate + NADP  (cytosol)
   Genes: carh:EGY05_04370

3. 2,3-Dihydroxy-3-methylbutanoate hydro-lyase, EC 4.2.1.9
   2,3-Dihydroxy-isovalerate → H2O + 3-Methyl-2-oxobutanoate  (cytosol)
   Genes: carh:EGY05_04355

4. 3-CH3-2-OXOBUTANOATE-OH-CH3-XFER-RXN, EC 2.1.2.11
   H2O + 3-Methyl-2-oxobutanoate + 5-10-Methylenetetrahydrofolate ⇌ 2-Dehydropantoate + Tetrahydrofolate  (cytosol)
   Genes: carh:EGY05_20400

5. (R)-Pantoate:NADP+ 2-oxidoreductase, EC 1.1.1.169
   NADP + Pantoate ⇌ NADPH + H+ + 2-Dehydropantoate  (cytosol)
   Genes: cni:Calni_0201 or carh:EGY05_06505

6. ATP:pantothenate 4'-phosphotransferase, EC 2.7.1.33, 2.7.1.34
   Pantetheine + ATP ⇌ Phosphopantetheine + ADP + H+  (cytosol)
   Genes: carh:EGY05_22915

7. Pantetheine-Phosphate Adenylyltransferase, EC 2.7.7.3
   ATP + Phosphopantetheine → PPi + Dephospho-CoA  (cytosol)
   Genes: carh:EGY05_01010 or mgos:DIU38_013430

8. Dephospho-Coa Kinase, EC 2.7.1.24
   Dephospho-CoA + ATP → ADP + CoA + H+  (cytosol)
   Genes: pdt:Prede_1602 or jte:ASJ30_08405 or carh:EGY05_19085

9. [Acyl-carrier-protein] 4'-pantetheine-phosphohydrolase, EC 3.1.4.14
   H2O + ACP ⇌ apo-ACP + 2 H+ + Phosphopantetheine  (cytosol)
   Genes: carh:EGY05_18250

10. CoA:apo-[acyl-carrier-protein] pantetheinephosphotransferase, EC 2.7.8.-, 2.7.8.7
   apo-ACP + CoA ⇌ Adenosine 3-5-bisphosphate + ACP  (cytosol)
   Genes: nci:NCTC10296_00707 or carh:EGY05_21940 or cjt:EG359_08015

11. ATP:pantothenate 4'-phosphotransferase, EC 2.7.1.33
   N-Pantothenoylcysteine + ATP ⇌ (R)-4'-Phosphopantothenoyl-L-cysteine + ADP + H+  (cytosol)
   Genes: carh:EGY05_22915

12. N-[(R)-4'-Phosphopantothenoyl]-L-cysteine carboxy-lyase, EC 4.1.1.36
   (R)-4'-Phosphopantothenoyl-L-cysteine + H+ → CO2 + Phosphopantetheine  (cytosol)
   Genes: carh:EGY05_20770

13. ATP:pantothenate 4-phosphotransferase
   PAN [extracellular] + H2O [cytosol] + ATP [cytosol] → ADP [cytosol] + Phosphate [cytosol] + H+ [cytosol] + PAN [cytosol]

14. ATP:pantothenate 4'-phosphotransferase, EC 2.7.1.33
   ATP + PAN ⇌ 4-phosphopantothenate + ADP + H+  (cytosol)
   Genes: carh:EGY05_22915

15. (R)-4'-Phosphopantothenate:L-Cysteine Ligase, EC 6.3.2.5
   4-phosphopantothenate + CTP + L-Cysteine → PPi + CMP + 2 H+ + (R)-4'-Phosphopantothenoyl-L-cysteine  (cytosol)
   Genes: carh:EGY05_20770

Genes: carh:EGY05_04360, carh:EGY05_04365, carh:EGY05_20400, pdt:Prede_1602, jte:ASJ30_08405, carh:EGY05_19085, nci:NCTC10296_00707, carh:EGY05_21940, cjt:EG359_08015, carh:EGY05_04370, carh:EGY05_22915, cni:Calni_0201, carh:EGY05_06505, carh:EGY05_04355, carh:EGY05_01010, mgos:DIU38_013430, carh:EGY05_20770, carh:EGY05_18250